Lysine degradation - Streptococcus toyakuensis
KEGG pathway stoy00310
Organism: Streptococcus toyakuensis (Prokaryotes > Bacteria > Bacilli > Streptococcus)
Genes are placed on KEGG's reference pathway by orthology. The organism may not use every step.
Class: Metabolism > Amino acid metabolism

Reactions
- Enzyme N6-(dihydrolipoyl)lysine => Enzyme N6-(lipoyl)lysine. Enzyme N6-(dihydrolipoyl)lysine + NAD+ <=> Enzyme N6-(lipoyl)lysine + NADH + H+ (R07618, EC 1.8.1.4). Catalysed by dihydrolipoyl dehydrogenase: acoL (STYK_09710).
